A KEGG organism pathway
Organism: Charadrius vociferus (killdeer) (Eukaryotes > Animals > Birds > other Neoaves)
Genes are placed on KEGG's reference pathway by orthology. The organism may not use every step.

Interactions and regulation (reference wiring, genes placed by orthology):
* PAN2 binds PAN3.
* PABPC1/PABPC1L/PABPC4 binds TOB1 group (TOB1, BTG4, BTG1, BTG2, TOB2, 104283206 [TOB]).
* PABPC1/PABPC1L/PABPC4 activates PAN3 by binding.
* PABPC1/PABPC1L/PABPC4 activates CNOT8/CNOT7.

Genes:
* DCPS (104291577): m7GpppX diphosphatase [K12584; EC 3.6.1.59]
* EXOSC1 (104288830): exosome complex component CSL4 [K07573]
* EXOSC2 (104290420): exosome complex component RRP4 [K03679]
* EXOSC3 (104286041): exosome complex component RRP40 [K03681]
* EXOSC8 (104289473): exosome complex component RRP43 [K12586]
* EXOSC7 (104295289): exosome complex component RRP42 [K12589]
* EXOSC9 (104288987): exosome complex component RRP45 [K03678]
* DIS3 (104285726): LOW QUALITY PROTEIN: exosome complex exonuclease RRP44 [K12585; EC 3.1.13.-]
* EXOSC10 (104290531): exosome component 10 [K12591; EC 3.1.13.-]
* C1D (104285462): nuclear nucleic acid-binding protein C1D [K12592]
* MPHOSPH6 (104291174): M-phase phosphoprotein 6 [K12593]
* DIS3L (104288546): DIS3-like exonuclease 1 [K18681; EC 3.1.13.-]
* TENT4A (104285331): non-canonical poly(A) RNA polymerase PAPD7 [K03514; EC 2.7.7.19]
* TENT4B (104286473): non-canonical poly(A) RNA polymerase PAPD5 [K03514; EC 2.7.7.19]
* ZCCHC7 (104282455): zinc finger CCHC domain-containing protein 7 [K12597]
* MTREX (104294605): superkiller viralicidic activity 2-like 2 [K12598; EC 5.6.2.6]
* SKIC3 (104285832): tetratricopeptide repeat protein 37 [K12600]
* SKIC8 (104287947): WD repeat-containing protein 61 [K12602]
* CNOT6 (104293103): CCR4-NOT transcription complex subunit 6 [K12603; EC 3.1.13.4]
* CNOT6L (104291551): CCR4-NOT transcription complex subunit 6-like isoform X1 [K12603; EC 3.1.13.4]
* CNOT1 (104284869): CCR4-NOT transcription complex subunit 1 isoform X1 [K12604]
* CNOT2 (104288910): CCR4-NOT transcription complex subunit 2 [K12605]
* CNOT4 (104294746): CCR4-NOT transcription complex subunit 4 isoform X1 [K10643; EC 2.3.2.27]
* CNOT8 (104293138): CCR4-NOT transcription complex subunit 8 isoform X1 [K12581]
* CNOT7 (104286400): CCR4-NOT transcription complex subunit 7 [K12581]
* CNOT9 (104285466): cell differentiation protein RCD1 homolog [K12606]
* CNOT10 (104292573): CCR4-NOT transcription complex subunit 10 [K12607]
* DHX36 (104285888): ATP-dependent RNA helicase DHX36 [K14442; EC 5.6.2.6]
* PARN (104287852): poly(A)-specific ribonuclease PARN [K01148; EC 3.1.13.4]
* PNLDC1 (104295755): LOW QUALITY PROTEIN: poly(A)-specific ribonuclease PARN-like domain-containing protein 1 [K01148; EC 3.1.13.4]
* 104283206: protein BTG1-like [K14443]
* TOB1 (104281695): protein Tob1 [K14443]
* BTG4 (104284178): protein BTG4 [K14443]
* BTG1 (104284332): protein BTG1 [K14443]
* BTG2 (104289365): protein BTG2 [K14443]
* TOB2 (104295484): protein Tob2 [K14443]
* PABPC1 (104292433): polyadenylate-binding protein 1 [K13126]
* PABPC1L (104291381): polyadenylate-binding protein 1-like [K13126]
* PABPC4 (104284429): polyadenylate-binding protein 4 [K13126]
* PAN2 (104285461): PAB-dependent poly(A)-specific ribonuclease subunit PAN2 [K12571; EC 3.1.13.4]
* PAN3 (104284488): PAB-dependent poly(A)-specific ribonuclease subunit PAN3 isoform X1 [K12572]
* DCP1A (104282809): mRNA-decapping enzyme 1A [K12610; EC 3.-.-.-]
* DCP1B (104281706): LOW QUALITY PROTEIN: mRNA-decapping enzyme 1B [K12611; EC 3.-.-.-]
* DCP2 (104294226): m7GpppN-mRNA hydrolase [K12613; EC 3.6.1.62]
* DDX6 (104296095): probable ATP-dependent RNA helicase DDX6 [K12614; EC 5.6.2.7]
* EDC3 (104282832): enhancer of mRNA-decapping protein 3 [K12615]
* EDC4 (104294823): enhancer of mRNA-decapping protein 4 [K12616]
* PATL1 (104283277): protein PAT1 homolog 1 [K12617]
* XRN1 (104290885): 5'-3' exoribonuclease 1 [K12618; EC 3.1.13.-]
* XRN2 (104287353): 5'-3' exoribonuclease 2 [K12619; EC 3.1.13.-]
* LSM1 (104283353): U6 snRNA-associated Sm-like protein LSm1 [K12620]
* LSM3 (104290744): U6 snRNA-associated Sm-like protein LSm3 [K12622]
* LSM4 (104292799): U6 snRNA-associated Sm-like protein LSm4 [K12623]
* LSM5 (104287489): U6 snRNA-associated Sm-like protein LSm5 [K12624]
* LSM6 (104291495): U6 snRNA-associated Sm-like protein LSm6 [K12625]
* LSM7 (104282487): U6 snRNA-associated Sm-like protein LSm7 [K12626]
* LSM8 (104285249): LOW QUALITY PROTEIN: LSM8 homolog, U6 small nuclear RNA associated [K12627]
* ENO2 (104292955): gamma-enolase isoform X1 [K01689; EC 4.2.1.11]
* ENO1 (104290474): alpha-enolase isoform X1 [K01689; EC 4.2.1.11]
* PNPT1 (104287325): polyribonucleotide nucleotidyltransferase 1, mitochondrial [K00962; EC 2.7.7.8]
* 104291815: LOW QUALITY PROTEIN: ATP-dependent 6-phosphofructokinase, muscle type-like [K00850; EC 2.7.1.11]
* 104288553: ATP-dependent 6-phosphofructokinase, liver type [K00850; EC 2.7.1.11]
* PFKP (104295364): ATP-dependent 6-phosphofructokinase, platelet type [K00850; EC 2.7.1.11]
* HSPA9 (104282615): stress-70 protein, mitochondrial [K04043]
* HSPD1 (104290972): 60 kDa heat shock protein, mitochondrial [K04077; EC 5.6.1.7]

This pathway is RNA degradation - Charadrius vociferus (killdeer).
KEGG pathway cvf03018
Class: Genetic Information Processing > Folding, sorting and degradation
